One subsystem of EMBL GEMs Anaerobacillus arseniciselenatis DSM 15340, a genome-scale metabolic model of Anaerobacillus arseniciselenatis DSM 15340: 3 reactions and 4 genes.
The model file names no subsystems; reactions are grouped by the subsystem or pathway that their identifiers have in BiGG, VMH, KEGG or MetaCyc, so a group may be only a fragment of its pathway.

1. L-alanine dehydrogenase, EC 1.4.1.1
   L-Alanine + H2O + NAD+ -> H+ + NADH + Ammonium + Pyruvate  (cytosol)
   Genes: WP_071314689.1

2. Glutamate synthase (Ferredoxin)
   2-Oxoglutarate + L-Glutamine + 2 H+ + Ferredoxin (reduced form 4:2) -> 2 L-Glutamate + Ferredoxin (oxidized form 4:2)  (cytosol)
   Genes: WP_071312664.1

3. Ornithine transacetylase, EC 2.3.1.35
   N2-Acetyl-L-ornithine + L-Glutamate <-> N-Acetyl-L-glutamate + Ornithine  (cytosol)
   Genes: WP_071313447.1 or WP_071313936.1

Genes: WP_071314689.1, WP_071312664.1, WP_071313447.1, WP_071313936.1

Subsystem: Amino Acid Metabolism